Organism: Desulfocicer vacuolatum DSM 3385. Proteins placed by automatic annotation (unreviewed entries).

Member: apolipoprotein N-acyltransferase (EC 2.3.1.269). Genes: lnt (SAMN02746065_12150, A0A1W2DWJ0)
  N-terminal S-1,2-diacyl-sn-glyceryl-L-cysteinyl-[lipoprotein] + a glycerophospholipid = N-acyl-S-1,2-diacyl-sn-glyceryl-L-cysteinyl-[lipoprotein] + a 2-acyl-sn-glycero-3-phospholipid + H(+) [RHEA:48228]

Pathway: lipoprotein biosynthesis (N-acyl transfer) (protein modification) in Desulfocicer vacuolatum DSM 3385.
